Organism: Solanum lycopersicum
Source: MapMan bin assignment (MapMan store resource 539)

Genes assigned to this bin (9):
- LOC101249569 (B3 domain-containing transcription factor NGA1-like)
- LOC101254147 (B3 domain-containing protein At2g36080-like)
- LOC101257504 (B3 domain-containing protein At2g36080-like)
- LOC101268779 (B3 domain-containing transcription factor NGA3-like)
- LOC104646413 (AP2/ERF and B3 domain-containing transcription factor At1g51120-like)
- RAV2 (transcription factor RELATED TO ABI3/VP1 2)
- Solyc04g007000
- Solyc08g013690
- Solyc12g150121

MapMan bin: RNA biosynthesis > transcriptional regulation > B3  transcription factor superfamily > transcription factor (RAV/NGATHA)
Identifier: 15.5.5.3
Parent bin: RNA biosynthesis > transcriptional regulation > B3  transcription factor superfamily
